L-lysine degradation via saccharopine pathway in Peribacillus deserti

Class: Amino-acid degradation. Proteins placed by automatic annotation (unreviewed entries).

Sub-pathway: glutaryl-CoA from L-lysine
Step 6 of 6: dihydrolipoyllysine-residue succinyltransferase (EC 2.3.1.61). Genes: CUU66_06585 (A0A2N5M8J6)
  N(6)-[(R)-dihydrolipoyl]-L-lysyl-[protein] + succinyl-CoA = N(6)-[(R)-S(8)-succinyldihydrolipoyl]-L-lysyl-[protein] + CoA [RHEA:15213]
